MapMan bin: RNA biosynthesis > transcriptional regulation > transcription factor (VOZ)
Species: Ceratophyllum demersum
Database: MapMan bin assignment (PLAZA 5.0)
Identifier: 15.5.34
Parent bin: RNA biosynthesis > transcriptional regulation

Genes assigned to this bin (2):
- CDE10G0189
- CDE10G0511
